One subsystem of AGORA2 Alistipes timonensis ERR2221390, a genome-scale metabolic model of Alistipes timonensis ERR2221390, version 2.01: 38 reactions and 16 genes.

1. glucosamine-1-phosphate N-acetyltransferase, EC 2.3.1.157
   Acetyl-CoA + D-Glucosamine 1-phosphate => N-Acetyl-D-glucosamine 1-phosphate + CoA + H+  (cytosol)

2. Hexadecanoyl(palmitoyl)-glycerol-3-phosphate O-acyltransferase
   Glycerol 3-phosphate + fa6coa,Iso-C16:0 CoA Isohexadecanoyl-CoA <=> 1-hexadecanoyl-sn-glycerol 3-phosphate + CoA  (cytosol)
   Genes: ERR2221390.contigs.RAST.CDS.3297 and ERR2221390.contigs.RAST.CDS.1385

3. phosphoglucosamine mutase, EC 5.4.2.10
   D-Glucosamine 1-phosphate <=> D-Glucosamine 6-phosphate  (cytosol)
   Genes: ERR2221390.contigs.RAST.CDS.3168

4. Polyglycerol-phosphate alpha-glucosyltransferase
   Prenol-45n teichoic acid + 45 UDPglucose <=> 45 H+ + Prenol-45n teichoic acid-glucose substituted + 45 UDP  (cytosol)
   Genes: ERR2221390.contigs.RAST.CDS.2626

5. Stearoyl-glycerol-3-phosphate O-acyltransferase
   Glycerol 3-phosphate + Stearoyl-CoA (n-C18:0CoA) => 1-octadecanoyl-sn-glycerol 3-phosphate + CoA  (cytosol)
   Genes: ERR2221390.contigs.RAST.CDS.3297 and ERR2221390.contigs.RAST.CDS.1385

6. Tetradecanoyl-CoA(myristoyl)-glycerol-3-phosphate O-acyltransferase
   Glycerol 3-phosphate + Tetradecanoyl-CoA (n-C14:0CoA) <=> 1-tetradecanoyl-sn-glycerol 3-phosphate + CoA  (cytosol)
   Genes: ERR2221390.contigs.RAST.CDS.3297 and ERR2221390.contigs.RAST.CDS.1385

7. DTDP-4-Dehydrorhamnose 3, 5-Epimerase, EC 5.1.3.13
   dTDP-4-dehydro-6-deoxy-alpha-D-glucose(2-) => dTDP-4-dehydro-6-deoxy-L-mannose(2-)  (cytosol)
   Genes: ERR2221390.contigs.RAST.CDS.1307 or ERR2221390.contigs.RAST.CDS.3237

8. Myristoyl-lipoteichoic acid synthesis n=24 linked glucose substituted
   Myristoyllipoteichoic acid (n=24), linked, unsubstituted + 24 UDPglucose <=> 24 H+ + Myristoyllipoteichoic acid (n=24), linked, glucose substituted + 24 UDP  (cytosol)
   Genes: ERR2221390.contigs.RAST.CDS.2626

9. Palmitoyl-lipoteichoic acid synthesis n=24 linked glucose substituted
   Palmitoyllipoteichoic acid (n=24), linked, unsubstituted + 24 UDPglucose <=> 24 H+ + Palmitoyllipoteichoic acid (n=24), linked, glucose substituted + 24 UDP  (cytosol)
   Genes: ERR2221390.contigs.RAST.CDS.2626

10. Stearoyl-lipoteichoic acsd synthesis n=24 linked glucose substituted
   Stearoyllipoteichoic acid (n=24), linked, unsubstituted + 24 UDPglucose <=> 24 H+ + Stearoyllipoteichoic acid (n=24), linked, glucose substituted + 24 UDP  (cytosol)
   Genes: ERR2221390.contigs.RAST.CDS.2626

11. Anteisopentadecanoyl-lipoteichoic acid synthesis n=24 linked glucose substituted
   Anteisopentadecanoyllipoteichoic acid (n=24), linked, unsubstituted + 24 UDPglucose <=> Anteisopentadecanoyllipoteichoic acid (n=24), linked, glucose substituted + 24 H+ + 24 UDP  (cytosol)
   Genes: ERR2221390.contigs.RAST.CDS.2626

12. Anteisoheptadecanoyl-lipoteichoic acid synthesis n=24 linked glucose substituted
   Anteisoheptadecanoyllipoteichoic acid (n=24), linked, unsubstituted + 24 UDPglucose <=> Anteisoheptadecanoyllipoteichoic acid (n=24), linked, glucose substituted + 24 H+ + 24 UDP  (cytosol)
   Genes: ERR2221390.contigs.RAST.CDS.2626

13. Isotetradecanoyl-lipoteichoic acid synthesis n=24 linked glucose substituted
   Isotetradecanoyllipoteichoic acid (n=24), linked, unsubstituted + 24 UDPglucose <=> 24 H+ + Isotetradecanoyllipoteichoic acid (n=24), linked, glucose substituted + 24 UDP  (cytosol)
   Genes: ERR2221390.contigs.RAST.CDS.2626

14. Isopentadecanoyl-lipoteichoic acid synthesis n=24 linked glucose substituted
   Isopentadecanoyllipoteichoic acid (n=24), linked, unsubstituted + 24 UDPglucose <=> 24 H+ + Isopentadecanoyllipoteichoic acid (n=24), linked, glucose substituted + 24 UDP  (cytosol)
   Genes: ERR2221390.contigs.RAST.CDS.2626

15. Isohexadecanoyl-lipoteichoic acid synthesis n=24 linked glucose substituted
   Isohexadecanoyllipoteichoic acid (n=24), linked, unsubstituted + 24 UDPglucose <=> 24 H+ + Isohexadecanoyllipoteichoic acid (n=24), linked, glucose substituted + 24 UDP  (cytosol)
   Genes: ERR2221390.contigs.RAST.CDS.2626

16. Isoheptadecanoyl-lipoteichoic acid synthesis n=24 linked glucose substituted
   Isoheptadecanoyllipoteichoic acid (n=24), linked, unsubstituted + 24 UDPglucose <=> 24 H+ + Isoheptadecanoyllipoteichoic acid (n=24), linked, glucose substituted + 24 UDP  (cytosol)
   Genes: ERR2221390.contigs.RAST.CDS.2626

17. myristoyl-lipoteichoic acid synthesis (n=24), linked, N-acetylglucosamine substituted, EC 2.7.8.-
   Myristoyllipoteichoic acid (n=24), linked, unsubstituted + 24 UDP-N-acetyl-alpha-D-glucosamine(2-) <=> 24 H+ + Myristoyllipoteichoic acid (n=24), linked, N-acetyl-D-glucosamine + 24 UDP  (cytosol)
   Genes: ERR2221390.contigs.RAST.CDS.2643

18. palmitoyl-lipoteichoic acid synthesis (n=24), linked, N-acetylglucosamine substituted, EC 2.7.8.-
   Palmitoyllipoteichoic acid (n=24), linked, unsubstituted + 24 UDP-N-acetyl-alpha-D-glucosamine(2-) <=> 24 H+ + Palmitoyllipoteichoic acid (n=24), linked, N-acetyl-D-glucosamine + 24 UDP  (cytosol)
   Genes: ERR2221390.contigs.RAST.CDS.2643

19. stearoyl-lipoteichoic acid synthesis (n=24), linked, N-acetylglucosamine substituted, EC 2.7.8.-
   Stearoyllipoteichoic acid (n=24), linked, unsubstituted + 24 UDP-N-acetyl-alpha-D-glucosamine(2-) <=> 24 H+ + Stearoyllipoteichoic acid (n=24), linked, N-acetyl-D-glucosamine + 24 UDP  (cytosol)
   Genes: ERR2221390.contigs.RAST.CDS.2643

20. anteisopentadecanoyl-lipoteichoic acid synthesis (n=24), linked, N-acetylglucosamine substituted, EC 2.7.8.-
   Anteisopentadecanoyllipoteichoic acid (n=24), linked, unsubstituted + 24 UDP-N-acetyl-alpha-D-glucosamine(2-) <=> Anteisopentadecanoyllipoteichoic acid (n=24), linked, N-acetyl-D-glucosamine + 24 H+ + 24 UDP  (cytosol)
   Genes: ERR2221390.contigs.RAST.CDS.2643

21. anteisoheptadecanoyl-lipoteichoic acid synthesis (n=24), linked, N-acetylglucosamine substituted, EC 2.7.8.-
   Anteisoheptadecanoyllipoteichoic acid (n=24), linked, unsubstituted + 24 UDP-N-acetyl-alpha-D-glucosamine(2-) <=> Anteisoheptadecanoyllipoteichoic acid (n=24), linked, N-acetyl-D-glucosamine + 24 H+ + 24 UDP  (cytosol)
   Genes: ERR2221390.contigs.RAST.CDS.2643

22. isotetradecanoyl-lipoteichoic acid synthesis (n=24), linked, N-acetylglucosamine substituted, EC 2.7.8.-
   Isotetradecanoyllipoteichoic acid (n=24), linked, unsubstituted + 24 UDP-N-acetyl-alpha-D-glucosamine(2-) <=> 24 H+ + Isotetradecanoyllipoteichoic acid (n=24), linked, N-acetyl-D-glucosamine + 24 UDP  (cytosol)
   Genes: ERR2221390.contigs.RAST.CDS.2643

23. isopentadecanoyl-lipoteichoic acid synthesis (n=24), linked, N-acetylglucosamine substituted, EC 2.7.8.-
   Isopentadecanoyllipoteichoic acid (n=24), linked, unsubstituted + 24 UDP-N-acetyl-alpha-D-glucosamine(2-) <=> 24 H+ + Isopentadecanoyllipoteichoic acid (n=24), linked, N-acetyl-D-glucosamine + 24 UDP  (cytosol)
   Genes: ERR2221390.contigs.RAST.CDS.2643

24. isohexadecanoyl-lipoteichoic acid synthesis (n=24), linked, N-acetylglucosamine substituted, EC 2.7.8.-
   Isohexadecanoyllipoteichoic acid (n=24), linked, unsubstituted + 24 UDP-N-acetyl-alpha-D-glucosamine(2-) <=> 24 H+ + Isohexadecanoyllipoteichoic acid (n=24), linked, N-acetyl-D-glucosamine + 24 UDP  (cytosol)
   Genes: ERR2221390.contigs.RAST.CDS.2643

25. isoheptadecanoyl-lipoteichoic acid synthesis (n=24), linked, N-acetylglucosamine substituted, EC 2.7.8.-
   Isoheptadecanoyllipoteichoic acid (n=24), linked, unsubstituted + 24 UDP-N-acetyl-alpha-D-glucosamine(2-) <=> 24 H+ + Isoheptadecanoyllipoteichoic acid (n=24), linked, N-acetyl-D-glucosamine + 24 UDP  (cytosol)
   Genes: ERR2221390.contigs.RAST.CDS.2643

26. UDP-N-acetylenolpyruvoylglucosamine reductase, EC 1.1.1.158
   H+ + NADPH + UDP-N-acetyl-3-O-(1-carboxyvinyl)-D-glucosamine => NADP+ + UDP-N-acetylmuramate  (cytosol)
   Genes: ERR2221390.contigs.RAST.CDS.1263

27. UDP-N-acetylmuramoyl-L-alanine synthetase, EC 6.3.2.8
   L-alanine + ATP + UDP-N-acetylmuramate => ADP + H+ + phosphate + UDP-N-acetylmuramoyl-L-alanine  (cytosol)
   Genes: ERR2221390.contigs.RAST.CDS.1962

28. UDP-N-acetylmuramoyl-L-alanyl-D-glutamate synthetase, EC 6.3.2.9
   ATP + D-Glutamate + UDP-N-acetylmuramoyl-L-alanine => ADP + H+ + phosphate + UDP-N-acetylmuramoyl-L-alanyl-D-glutamate  (cytosol)
   Genes: ERR2221390.contigs.RAST.CDS.2392

29. UDP-N-acetylmuramoyl-L-alanyl-D-glutamyl-meso-2,6-diaminopimelate synthetase, EC 6.3.2.13
   meso-2,6-Diaminoheptanedioate + ATP + UDP-N-acetylmuramoyl-L-alanyl-D-glutamate => ADP + H+ + phosphate + UDP-N-acetylmuramoyl-L-alanyl-D-gamma-glutamyl-meso-2,6-diaminopimelate  (cytosol)
   Genes: ERR2221390.contigs.RAST.CDS.2390

30. UDP-N-acetylmuramoyl-L-alanyl-D-glutamyl-meso-2,6-diaminopimeloyl-D-alanyl-D-alanine synthetase, EC 6.3.2.15
   D-Alanyl-D-alanine + ATP + UDP-N-acetylmuramoyl-L-alanyl-D-gamma-glutamyl-meso-2,6-diaminopimelate => ADP + H+ + phosphate + UDP-N-acetylmuramoyl-L-alanyl-D-glutamyl-meso-2,6-diaminopimeloyl-D-alanyl-D-alanine  (cytosol)

31. phospho-N-acetylmuramoyl-pentapeptide-transferase (meso-2,6-diaminopimelate), EC 2.7.8.13
   Undecaprenyl phosphate + UDP-N-acetylmuramoyl-L-alanyl-D-glutamyl-meso-2,6-diaminopimeloyl-D-alanyl-D-alanine => Undecaprenyl-diphospho-N-acetylmuramoyl-L-alanyl-D-glutamyl-meso-2,6-diaminopimeloyl-D-alanyl-D-alanine + UMP  (cytosol)
   Genes: ERR2221390.contigs.RAST.CDS.2391

32. UDP-N-acetylglucosamine-N-acetylmuramyl-(pentapeptide)pyrophosphoryl-undecaprenol N-acetylglucosamine transferase, EC 2.4.1.227
   UDP-N-acetyl-alpha-D-glucosamine(2-) + Undecaprenyl-diphospho-N-acetylmuramoyl-L-alanyl-D-glutamyl-meso-2,6-diaminopimeloyl-D-alanyl-D-alanine => H+ + Undecaprenyl-diphospho-N-acetylmuramoyl-(N-acetylglucosamine)-L-ala-D-glu-meso-2,6-diaminopimeloyl-D-ala-D-ala + UDP  (cytosol)
   Genes: ERR2221390.contigs.RAST.CDS.1963

33. Peptidoglycan subunit synthesis
   Peptidoglycan polymer (n-1 subunits) + H+ + Undecaprenyl-diphospho-N-acetylmuramoyl-(N-acetylglucosamine)-L-ala-D-glu-meso-2,6-diaminopimeloyl-D-ala-D-ala => Peptidoglycan polymer (n subunits) + CO2 + Undecaprenyl diphosphate  (cytosol)
   Genes: ERR2221390.contigs.RAST.CDS.1512

34. undecaprenyl-diphosphatase, EC 3.6.1.27
   H2O + Undecaprenyl diphosphate => H+ + phosphate + Undecaprenyl phosphate  (cytosol)
   Genes: ERR2221390.contigs.RAST.CDS.1948

35. UDP-N-acetylglucosamine:undecaprenylphosphate N-acetylglucosamine -1-phosphate transferase, EC 2.7.8.33
   UDP-N-acetyl-alpha-D-glucosamine(2-) + Undecaprenyl phosphate => UMP + Undecaprenyl diphospho N-acetyl-glucosamine  (cytosol)
   Genes: ERR2221390.contigs.RAST.CDS.2643

36. phospho-N-acetylmuramoyl-pentapeptide-transferase (gamma-glutamate), EC 2.7.8.13
   UDP-N-acetylmuramoyl-L-alanyl-gamma-D-glutamyl-L-lysyl-D-alanyl-D-alanine + Undecaprenyl phosphate => Undecaprenyl-diphospho-N-acetylmuramoyl-L-alanyl-gamma-D-glutamyl-L-lysyl-D-alanyl-D-alanine + UMP  (cytosol)
   Genes: ERR2221390.contigs.RAST.CDS.2391

37. UDP-N-acetylglucosamine-N-acetylmuramyl-(pentapeptide)pyrophosphoryl-undecaprenol N-acetylglucosamine transferase, EC 2.4.1.227
   Undecaprenyl-diphospho-N-acetylmuramoyl-L-alanyl-gamma-D-glutamyl-L-lysyl-D-alanyl-D-alanine + UDP-N-acetyl-alpha-D-glucosamine(2-) => H+ + Undecaprenyl-diphospho-N-acetylmuramoyl-(N-acetylglucosamine)-L-alanyl-gamma-D-glutamyl-L-lysyl-D-alanyl-D-alanine + UDP  (cytosol)
   Genes: ERR2221390.contigs.RAST.CDS.1963

38. Undecaprenyl diphosphate synthase, EC 2.5.1.31
   Farnesyl diphosphate + 8 Isopentenyl diphosphate => 8 Diphosphate + Undecaprenyl diphosphate  (cytosol)
   Genes: ERR2221390.contigs.RAST.CDS.901

Genes: ERR2221390.contigs.RAST.CDS.2643, ERR2221390.contigs.RAST.CDS.3297, ERR2221390.contigs.RAST.CDS.1385, ERR2221390.contigs.RAST.CDS.2391, ERR2221390.contigs.RAST.CDS.1512, ERR2221390.contigs.RAST.CDS.3168, ERR2221390.contigs.RAST.CDS.2626, ERR2221390.contigs.RAST.CDS.1307, ERR2221390.contigs.RAST.CDS.3237, ERR2221390.contigs.RAST.CDS.2390, ERR2221390.contigs.RAST.CDS.1963, ERR2221390.contigs.RAST.CDS.2392, ERR2221390.contigs.RAST.CDS.1962, ERR2221390.contigs.RAST.CDS.1263, ERR2221390.contigs.RAST.CDS.1948, ERR2221390.contigs.RAST.CDS.901

Subsystem: Cell wall biosynthesis